paraplegia
Mus musculus, Rat Genome Database disease ontology annotations

Severe or complete loss of motor function in the lower extremities and lower portions of the trunk. This condition is most often associated with SPINAL CORD DISEASES, although BRAIN DISEASES; PERIPHERAL NERVOUS SYSTEM DISEASES; NEUROMUSCULAR DISEASES; and MUSCULAR DISEASES may also cause bilateral leg weakness.

Identifier: DOID:607
Synonyms: ataxic paraplegia; Cerebral Paraplegia; Flaccid Paraplegia; lower paraplegia; Paralysis, Legs; Paralysis, Lower Extremities
Parent terms: is a central nervous system disease; is a Paralysis
Child terms with annotated genes: SPOAN syndrome (1); hereditary spastic paraplegia (301); Hypomyelination with Brainstem and Spinal Cord Involvement and Leg Spasticity (1)
Evidence codes: ISO sequence orthology

Genes annotated directly (65):
- Ap4m1 (adaptor-related protein complex AP-4, mu 1): ISO from ClinVar PMID:24700674
- Hycc1 (hyccin PI4KA lipid kinase complex subunit 1): ISO from ClinVar PMID:25741868
- Bicd2 (BICD cargo adaptor 2): ISO from ClinVar PMID:25741868
- Fars2 (phenylalanine-tRNA synthetase 2, mitochondrial): ISO from ClinVar PMID:25741868
- Nefl (neurofilament, light polypeptide): ISO from ClinVar PMID:12477167
- Kcnv2 (potassium channel, subfamily V, member 2): ISO from ClinVar PMID:17896311
- Kif5a (kinesin family member 5A): ISO from ClinVar PMID:15452312
- mt-Nd1 (NADH dehydrogenase 1, mitochondrial): ISO from ClinVar PMID:10976107
- Kif1a (kinesin family member 1A): ISO from ClinVar PMID:16199547
- Akt1 (Akt serine/threonine kinase 1): ISO PMID:18236467
- Spast (spastin): ISO from ClinVar PMID:11309678
- Nhlrc1 (NHL repeat containing 1): ISO from ClinVar PMID:12958597
- Atl1 (atlastin GTPase 1): ISO from ClinVar PMID:15184642
- Zfyve26 (zinc finger, FYVE domain containing 26): ISO from ClinVar PMID:16199547
- Sacs (sacsin): ISO from ClinVar PMID:10655055
- Cpt1c (carnitine palmitoyltransferase 1c): ISO from ClinVar PMID:25741868
- Abhd16a (abhydrolase domain containing 16A): ISO from ClinVar PMID:25741868
- Becn1 (beclin 1, autophagy related): ISO PMID:23055316
- Ap4b1 (adaptor-related protein complex AP-4, beta 1): ISO from ClinVar PMID:18414213
- Ap4e1 (adaptor-related protein complex AP-4, epsilon 1): ISO from ClinVar PMID:16199547
- Ap5z1 (adaptor-related protein complex 5, zeta 1 subunit): ISO from ClinVar PMID:28492532
- Irf2bpl (interferon regulatory factor 2 binding protein-like): ISO from ClinVar PMID:25741868
- Smc1a (structural maintenance of chromosomes 1A): ISO from ClinVar PMID:25741868
- Tfg (Trk-fused gene): ISO from ClinVar PMID:23479643
- L1cam (L1 cell adhesion molecule): ISO from ClinVar PMID:10469653
- Reep1 (receptor accessory protein 1): ISO from ClinVar PMID:16826527
- Hpdl (4-hydroxyphenylpyruvate dioxygenase-like): ISO from ClinVar PMID:25741868
- Ap4s1 (adaptor-related protein complex AP-4, sigma 1): ISO from ClinVar PMID:16199547
- Fa2h (fatty acid 2-hydroxylase): ISO from ClinVar PMID:15337768
- Foxo4 (forkhead box O4): ISO PMID:18236467
- Mgme1 (mitochondrial genome maintenance exonuclease 1): ISO from ClinVar PMID:25741868
- Capn1 (calpain 1): ISO from ClinVar PMID:25741868
- Cyp7b1 (cytochrome P450, family 7, subfamily b, polypeptide 1): ISO from ClinVar PMID:15007371
- Slc16a2 (solute carrier family 16 (monocarboxylic acid transporters), member 2): ISO from ClinVar PMID:15889350
- Spg11 (SPG11, spatacsin vesicle trafficking associated): ISO from ClinVar PMID:19105190
- Erlin2 (ER lipid raft associated 2): ISO from ClinVar PMID:16199547
- Mthfr (methylenetetrahydrofolate reductase): ISO from ClinVar PMID:25741868
- Cyp2u1 (cytochrome P450, family 2, subfamily u, polypeptide 1): ISO from ClinVar PMID:16199547
- Sptan1 (spectrin alpha, non-erythrocytic 1): ISO from ClinVar PMID:25741868
- Gba2 (glucosidase beta 2): ISO from ClinVar PMID:16199547
- Nipa1 (non imprinted in Prader-Willi/Angelman syndrome 1 homolog (human)): ISO from ClinVar PMID:25741868
- Hspd1 (heat shock protein 1 (chaperonin)): ISO from ClinVar PMID:17072495
- Rnaseh2b (ribonuclease H2, subunit B): ISO from ClinVar PMID:16845400
- Atp13a2 (ATPase type 13A2): ISO from ClinVar PMID:25741868
- mt-Atp6 (ATP synthase 6, mitochondrial): ISO from ClinVar PMID:16217706
- Abcc6 (ATP-binding cassette, sub-family C member 6): ISO from ClinVar PMID:16410789
- Gjc2 (gap junction protein, gamma 2): ISO from ClinVar PMID:15192806
- Mtrfr (mitochondrial translation release factor in rescue): ISO from ClinVar PMID:20598281
- Arsi (arylsulfatase i): ISO from ClinVar PMID:25741868
- Vamp1 (vesicle-associated membrane protein 1): ISO from ClinVar PMID:28492532
- Samd9l (sterile alpha motif domain containing 9-like): ISO from ClinVar PMID:25741868
- Slc33a1 (solute carrier family 33 (acetyl-CoA transporter), member 1): ISO from ClinVar PMID:22243965
- Col4a1 (collagen, type IV, alpha 1): ISO from ClinVar PMID:23225343
- Atg7 (autophagy related 7): ISO PMID:23055316
- Egr2 (early growth response 2): ISO from ClinVar
- Rtn2 (reticulon 2 (Z-band associated protein)): ISO from ClinVar PMID:16199547
- Epb41l4a (erythrocyte membrane protein band 4.1 like 4a): ISO from ClinVar
- Coa8 (cytochrome c oxidase assembly factor 8): ISO from ClinVar PMID:25175347
- Als2 (alsin Rho guanine nucleotide exchange factor): ISO from ClinVar PMID:11586298
- Kdm5c (lysine demethylase 5C): ISO from ClinVar PMID:15586325
- Nos2 (nitric oxide synthase 2, inducible): ISO PMID:21959174
- B4galnt1 (beta-1,4-N-acetyl-galactosaminyl transferase 1): ISO from ClinVar PMID:16199547
- Ctnnb1 (catenin beta 1): ISO from ClinVar PMID:25741868
- Zfyve27 (zinc finger, FYVE domain containing 27): ISO from ClinVar PMID:16199547
- 1600014C10Rik (RIKEN cDNA 1600014C10 gene): ISO from ClinVar PMID:21981780

Further genes annotated to more specific terms (256):
Abca4, Actn2, Adar, Adcy5, Adgrb2, Ago2, Aldh18a1, Amfr, Ampd2, Ank2, Ankrd11, Ap5b1, Arhgef9, Arid1b, Arid2, Arl6ip1, Arsb, Atm, Atn1, Atp1a3, Atp5mc3, Atp7a, Atpaf2, Bdp1, Borcs7,
Braf, Brca1, Bscl2, Cacna1a, Cacna1d, Cacna1s, Camta1, Cask, Ccdc82, Ccdc88c, Cct5, Cep41, Chchd10, Chd3, Chd7, Cic, Clcn1, Clcn4, Cnksr2, Col11a1, Col2a1, Col3a1, Col5a1, Col5a3, Col6a2,
Col6a3, Col9a3, Cox20, Cp, Crebbp, Csf1r, Csmd1, Cul4b, D17H6S53E, Dars1, Dars2, Dcx, Ddhd1, Ddhd2, Dgkz, Dhdds, Dhx30, Dmd, Dnajc16, Dnm1, Dnm1l, Dok7, Dstyk, Dync1h1, Ears2,
Echs1, Ehmt1, Elovl4, Entpd1, Erlin1, Ext1, Ezh1, Fat4, Fga, Fgfr1, Fgg, Ficd, Flna, Fus, Gabrb2, Gabrb3, Gad1, Gamt, Gars1, Gbe1, Gfap, Gls, Gnas, Gnb1, Grin1,
Grin2b, H1f4, Hfe, Hnrnpdl, Hspb1, Iba57, Ifih1, Ighmbp2, Ino80, Jak3, Kansl1, Kcnb1, Kcnc3, Kcnj2, Kcnq2, Kdm5b, Kidins220, Kif1c, Kif4, Kirrel3, Klc2, Kmt2b, Kmt2c, Kmt2e, Kpna3,
L2hgdh, Lamb1, Lmna, Lrba, Lrp5, Mag, Magel2, Mars1, Mars2, Mboat7, Mcoln1, Mecp2, Med12, Mef2c, Mfsd8, Milr1, Mipep, Morc2a, Mrps34, Msto1, mt-Co1, mt-Nd4, mt-Th, mt-Tk, Mutyh,
Mvk, Myh7, Myo7a, Myt1, Naa15, Ndufaf6, Nfu1, Nhs, Nono, Nptn, Nrg1, Nsd1, Nsd2, Nt5c2, Nubpl, Nudt2, Nus1, Opa1, Opa3, Pafah1b1, Pax5, Pcyt2, Pdha1, Pgap1, Phf6,
Pi4ka, Piezo2, Pla2g6, Plekhg5, Plp1, Pmpcb, Pnpla6, Polg, Polr3a, Pqbp1, Prkce, Pten, Puf60, Reep2, Rnaseh2a, Rnf170, Rtn4ip1, Rttn, Ryr1, Samhd1, Sars2, Satb2, Scn2a, Selenoi, Setbp1,
Setx, Slc1a4, Slc1a5, Slc34a3, Slc6a1, Slc6a3, Slc9a1, Smarca4, Snapc4, Snrnp200, Sod1, Sorl1, Spart, Spg21, Spg7, Spop, Sptssa, Stt3a, Stub1, Taf1, Tars2, Tbc1d24, Tbcb, Tbcd, Tbck,
Tbk1, Tbr1, Tceal1, Tcf4, Tecpr2, Tgfb1, Thap1, Thoc6, Tmco1, Tmem63c, Tomm70a, Trmu, Trpm3, Trpv4, Ttn, Tuba1a, Tubb3, Tubb4a, Twnk, Ubap1, Ube3a, Uchl1, Usp8, Usp9x, Vps13a,
Vps13d, Vps37a, Washc5, Wdr48, Yars1, Zfr
